Lipid metabolism > sphingolipid biosynthesis > glycosylinositol phosphorylceramide (GIPC) biosynthesis > inositol phosphorylceramide synthase (IPCS)
Oryza sativa Kitaake, MapMan bin assignment (PLAZA 5.0)

Identifier: 5.4.14.1
Parent bin: Lipid metabolism > sphingolipid biosynthesis > glycosylinositol phosphorylceramide (GIPC) biosynthesis

Genes assigned to this bin (3):
- OsKitaake05g182900
- OsKitaake01g400900
- OsKitaake05g098300
